Riboflavin/FAD biosynthesis in Myxococcus xanthus DK 1622

Genome GCF_000012685.1 (Myxococcota); 7 of 12 orthologous groups present.

- ribA, GTP cyclohydrolase II (COG0807; EC 3.5.4.25): MXAN_RS00610 (WP_026113915.1, 417 aa), MXAN_RS16520 (WP_011553443.1, 373 aa), MXAN_RS20455 (WP_011554216.1, 224 aa)
- RibD1, Diaminohydroxyphosphoribosylaminopyrimidine deaminase (COG0117; EC 3.5.4.26): MXAN_RS23150 (WP_011554751.1, 387 aa)
- RibD2, 5-amino-6-(5-phosphoribosylamino)uracil reductase (COG1985; EC 1.1.1.193): MXAN_RS21905 (WP_011554507.1, 235 aa), MXAN_RS23150 (WP_011554751.1, 387 aa)
- RibB, 3,4-dihydroxy-2-butanone 4-phosphate synthase (COG0108; EC 4.1.99.12): MXAN_RS16520 (WP_011553443.1, 373 aa)
- RibE, 6,7-dimethyl-8-ribityllumazine synthase (COG0054; EC 2.5.1.78): MXAN_RS23140 (WP_011554749.1, 167 aa)
- RibC, Riboflavin synthase (COG0307; EC 2.5.1.9): MXAN_RS23145 (WP_011554750.1, 220 aa)
- RibF1, FAD synthase (COG0196; EC 2.7.7.2): MXAN_RS28065 (WP_011555740.1, 308 aa)
Not found in this genome: gch3 (COG2429), ArfB (COG1402), RibCA (COG1731), RifK (COG1339), RibL (COG0615)
